Integrated stress response (ISR) signaling pathway - Corynebacterium freneyi
KEGG pathway cfy04156
Organism: Corynebacterium freneyi (Prokaryotes > Bacteria > Actinomycetota > Corynebacterium)
Projected from a reference pathway through KEGG orthologs, so not all of it need apply to this organism.
Class: Cellular Processes > Cell growth and death

[Genes]
I6L56_04545: tRNA-Ile [K14230]
I6L56_05790: tRNA-Met [K14230]
I6L56_09885: tRNA-Met [K14230]
dnaK (I6L56_07770): molecular chaperone DnaK [K04043]
groL (I6L56_07355): chaperonin GroEL [K04077; EC 5.6.1.7]
groL (I6L56_10450): chaperonin GroEL [K04077; EC 5.6.1.7]
